# Glycerolipid metabolism - Liquorilactobacillus mali
KEGG pathway lmal00561
Organism: Liquorilactobacillus mali (Prokaryotes > Bacteria > Bacilli > Liquorilactobacillus)
The steps and any description are KEGG's general ones. This genome's genes are matched to them by orthology.
Only part of this genome's gene assignments is listed here.
Class: Metabolism > Lipid metabolism

Reactions
  1-Acyl-sn-glycerol 3-phosphate => Phosphatidate. Phosphatidate + CoA <=> 1-Acyl-sn-glycerol 3-phosphate + Acyl-CoA (R02241, EC 2.3.1.51). Catalysed by 1-acyl-sn-glycerol-3-phosphate acyltransferase: LM596_06710.
  Glycerol => sn-Glycerol 3-phosphate. ATP + Glycerol <=> ADP + sn-Glycerol 3-phosphate (R00847, EC 2.7.1.30). Catalysed by glycerol kinase: glpK (LM596_00705), glpK (LM596_00800).
  Acyl phosphate + sn-Glycerol 3-phosphate => 1-Acyl-sn-glycerol 3-phosphate. Acyl phosphate + sn-Glycerol 3-phosphate <=> 1-Acyl-sn-glycerol 3-phosphate + Orthophosphate (R12241, EC 2.3.1.275). Catalysed by acyl phosphate:glycerol-3-phosphate acyltransferase: LM596_06195.
  1,2-Diacyl-sn-glycerol => Phosphatidate. ATP + 1,2-Diacyl-sn-glycerol <=> ADP + Phosphatidate (R02240, EC 2.7.1.107). Catalysed by diacylglycerol kinase (ATP): LM596_01035.
  Diglucosyldiacylglycerol => Glycerophosphoglycoglycerolipid. Phosphatidylglycerol + Diglucosyldiacylglycerol <=> 1,2-Diacyl-sn-glycerol + Glycerophosphoglycoglycerolipid (R05081, EC 2.7.8.20). Catalysed by lipoteichoic acid synthase: LM596_08860, LM596_09095.
  1,2-Diacyl-sn-glycerol => 1,2-Diacyl-3-alpha-D-glucosyl-sn-glycerol. UDP-glucose + 1,2-Diacyl-sn-glycerol <=> UDP + 1,2-Diacyl-3-alpha-D-glucosyl-sn-glycerol (R10850, EC 2.4.1.337). Catalysed by 1,2-diacylglycerol 3-alpha-glucosyltransferase: LM596_09115.
  alpha-Kojibiosyldiacylglycerol => Glycerophosphoglycoglycerolipid. Phosphatidylglycerol + alpha-Kojibiosyldiacylglycerol <=> 1,2-Diacyl-sn-glycerol + Glycerophosphoglycoglycerolipid (R10849, EC 2.7.8.20). Catalysed by lipoteichoic acid synthase: LM596_08860, LM596_09095.
  Glycerone => Glycerone phosphate. Phosphoenolpyruvate + Glycerone <=> Pyruvate + Glycerone phosphate (R01012, EC 2.7.1.121). Catalysed by phosphoenolpyruvate---glycerone phosphotransferase subunit DhaK: dhaK (LM596_10725); phosphoenolpyruvate---glycerone phosphotransferase subunit DhaL: dhaL (LM596_10720); phosphoenolpyruvate---glycerone phosphotransferase subunit DhaM: LM596_10715.
  D-Glycerate => 2-Phospho-D-glycerate. D-Glycerate + ATP <=> 2-Phospho-D-glycerate + ADP (R08572, EC 2.7.1.165). Catalysed by glycerate 2-kinase: LM596_09250.
  3-Hydroxypropanal => Propane-1,3-diol. Propane-1,3-diol + NAD+ <=> 3-Hydroxypropanal + NADH + H+ (R03119, EC 1.1.1.202). Catalysed by 1,3-propanediol dehydrogenase: LM596_12145.
  Acyl-[acyl-carrier protein] => Acyl phosphate. Acyl-[acyl-carrier protein] + Orthophosphate <=> Acyl phosphate + Acyl-carrier protein (R12240, EC 2.3.1.274). Catalysed by phosphate acyltransferase: plsX (LM596_07775).
